Protein export - Anopheles nili
KEGG pathway anil03060
Organism: Anopheles nili (Eukaryotes > Animals > Insects > Diptera)
The steps and any description are KEGG's general ones. This genome's genes are matched to them by orthology.
Only part of this genome's gene assignments is listed here.
Class: Genetic Information Processing > Folding, sorting and degradation

The protein export is the active transport of proteins from the cytoplasm to the exterior of the cell, or to the periplasmic compartment in Gram-negative bacteria. The sec dependent pathway is the general protein export system that transports newly synthesized proteins into or across the cell membrane. The translocation channel is formed from a conserved trimeric membrane protein complex, called the Sec61/SecY complex. The twin-arginine translocation (Tat) pathway is another protein transport system that transports folded proteins in bacteria, archaea, and chloroplasts. Many Tat systems comprise three functionally different membrane proteins, TatA, TatB, and TatC, but TatA and TatE seem to have overlapping functions, with TatA having by far the more important role.

## Genes
128722553: arsenite/tail-anchored protein-transporting ATPase [K01551; EC 7.3.2.7, 7.3.-.-]
Srp14 (128725184): signal recognition particle subunit SRP14 [K03104]
Srp19 (128725688): signal recognition particle subunit SRP19 [K03105]
Srp72 (128731232): signal recognition particle subunit SRP72 [K03108]
Srp9 (128725887): signal recognition particle subunit SRP9 [K03109]
OXA1L (128725900): YidC/Oxa1 family membrane protein insertase [K03217]
128730899: protein transport protein SEC61 subunit gamma and related proteins [K07342]
Sec61beta (128730993): protein transport protein SEC61 subunit beta [K09481]
Hsc70-3 (128721238): endoplasmic reticulum chaperone BiP [K09490; EC 5.6.1.10]
Sec63 (128727477): translocation protein SEC63 [K09540]
128726199: mitochondrial inner membrane protease subunit 2 [K09648; EC 3.4.21.-]
Sec61alpha (128726003): protein transport protein SEC61 subunit alpha [K10956]
SrpRbeta (128725451): signal recognition particle receptor subunit beta [K12272]
Spase12 (128732190): signal peptidase complex subunit 1 [K12946; EC 3.4.-.-]
Spase22-23 (128731435): signal peptidase complex subunit 3 [K12948; EC 3.4.-.-]
SrpRalpha (128721329): signal recognition particle receptor subunit alpha [K13431]
128731542: ubiquitin-like protein 4 [K23388]
128730757: SRP-independent targeting protein 2 [K27164]
